A KEGG organism pathway
Organism: Gymnodraco acuticeps (Eukaryotes > Animals > Fishes > other Teleostei)
Projected from a reference pathway through KEGG orthologs, so not all of it need apply to this organism.

Interactions and regulation (reference wiring, genes placed by orthology):
Key: -> activation, -| inhibition, => induced expression, =| repressed expression, --- binding, -+- dissociation, ..> indirect effect, -/- lost interaction, ... state change.
117556707 [AMFR] -> the complex of uba52 group (uba52, rps27a, ubb, 117537804 [UBB_C]) + mfn2 group (mfn2, rhot1b, rhot1a, rhot2, fkbp8, fkbp16, tomm70, 117555184 [MFN1]) (ubiquitination)
smurf1/117538005 [SMURF]/117563185 [SMURF] -> the complex of uba52 group + mfn2 group (ubiquitination)
traf2b/117534956 [TRAF2]/117561444 [TRAF2] -> the complex of uba52 group + mfn2 group (ubiquitination)
marchf5 -> the complex of uba52 group + mfn2 group (ubiquitination)
the complex of pink1 + tomm40/tomm40l/si:dkey-71l1.1 + tomm70 + tomm20a group (tomm20a, 117535177 [TOM20], 117535178 [TOM20], 117535189 [TOM20]) + tomm7 -> siah1; arih1; becn1
the complex of pink1 + tomm40/tomm40l/si:dkey-71l1.1 + tomm70 + tomm20a group + tomm7 -> prkn (phosphorylation)
arih1 -> the complex of uba52 group + mfn2 group (ubiquitination)
siah1 -> the complex of uba52 group + mfn2 group (ubiquitination)
prkn -> the complex of uba52 group + mfn2 group (ubiquitination)
prkn -| mfn2
mfn2 --- opa1
pink1 -> bcl2l1/117543686 [BCL2L1] (phosphorylation)
bcl2l1/117543686 [BCL2L1] -| pgam5
pgam5 -| 117535615 [FUNDC1]/117546695 [FUNDC1] (dephosphorylation)
117535615 [FUNDC1]/117546695 [FUNDC1] --- gabarapl2 group (gabarapl2, map1lc3b, map1lc3cl, map1lc3a, map1lc3c, 117533673 [GABARAP], zgc:92606, 117552751 [GABARAP])
huwe1 -> the complex of uba52 group + mfn2 group (ubiquitination)
mul2/mul3/117532735 [MUL1] -> the complex of uba52 group + mfn2 group (ubiquitination)
tbk1 -> calcoco2; optn (phosphorylation)
calcoco2 --- gabarapl2 group
optn --- gabarapl2 group
usp8 -> prkn
117558286 [USP15] -| mfn2 group
mfn2 group --- tax1bp1b/117563059 [TAX1BP1]; calcoco2; optn; nbr1a/117560058 [NBR1]
tax1bp1b/117563059 [TAX1BP1] --- gabarapl2 group
nbr1a/117560058 [NBR1] --- gabarapl2 group
usp30 -| mfn2 group
csnk2a2b group (csnk2a2b, csnk2b, 117533638 [CSNK2A], 117535610 [CSNK2A], 117554015 [CSNK2A], 117553928 [CSNK2B]) -| 117535615 [FUNDC1]/117546695 [FUNDC1] (phosphorylation)
src/117539537 [SRC] -| 117535615 [FUNDC1]/117546695 [FUNDC1] (phosphorylation)
ulk1a/ulk1b -> 117535615 [FUNDC1]/117546695 [FUNDC1]; bnip4; bnip3la/117539959 [BNIP3L] (phosphorylation)
bnip3la/117539959 [BNIP3L] --- gabarapl2 group
bnip4 --- gabarapl2 group
eif2ak3 -> eif2s1b (phosphorylation)
eif2s1b -> atf4b/atf4a
atf4b/atf4a => prkn
kras group (kras, rras, rras2, 117545900 [HRAS], zgc:55558, si:ch73-116o1.2, 117537131 [RRAS2]) -> epas1a/hif1aa/hif1al (indirect effect)
epas1a/hif1aa/hif1al => bnip4; bnip3la/117539959 [BNIP3L]
mapk8b group (mapk8b, mapk8a, mapk10, mapk9) -> jun/june/117545557 [JUN] (phosphorylation)
e2f1 => bnip4
rela =| bnip4
bcl2l13 --- gabarapl2 group
fkbp8/fkbp16 --- gabarapl2 group
mul2/mul3/117532735 [MUL1] --- gabarapl2 group
samm50/117550653 [SAM50] --- gabarapl2 group
117557038 [PHB2] --- gabarapl2 group
nlrx1 --- gabarapl2 group
mtx3/mtx2 --- gabarapl2 group
sp1 => bnip3la/117539959 [BNIP3L]
tp53 => bnip3la/117539959 [BNIP3L]
rabgef1/rabgef1l/117543846 [RABGEF1] -> rab5ab group (rab5ab, rab5c, 117562985 [RAB5A], 117553473 [RAB5B], 117561491 [RAB5B], 117545136 [RAB5C])
the complex of mon1a/mon1bb + ccz1 -> rab7a/si:dkey-13a21.4/117551124 [RAB7A]
prkn -> mitfa/117542989 [MITF]; tfeb; tfe3b/tfe3a (indirect effect)
fis1 -> tbc1d17 group (tbc1d17, 117533518 [TBC1D15], si:dkey-238d18.4, 117557731 [TBC1D15])
tbc1d17 group -> rab7a/si:dkey-13a21.4/117551124 [RAB7A]

Genes:
117545900: GTPase HRas [K02833]
uba52 (117537737): ubiquitin-60S ribosomal protein L40 [K02927]
rps27a (117553459): ubiquitin-40S ribosomal protein S27a [K02977]
117533638: casein kinase II subunit alpha [K03097; EC 2.7.11.1]
117535610: casein kinase II subunit alpha [K03097; EC 2.7.11.1]
csnk2a2b (117539669): casein kinase II subunit alpha' isoform X1 [K03097; EC 2.7.11.1]
117554015: casein kinase II subunit alpha [K03097; EC 2.7.11.1]
csnk2b (117542595): casein kinase II subunit beta [K03115]
117553928: casein kinase II subunit beta [K03115]
117534956: TNF receptor-associated factor 2-like isoform X1 [K03173; EC 2.3.2.27]
traf2b (117538173): TNF receptor-associated factor 2 [K03173; EC 2.3.2.27]
117561444: TNF receptor-associated factor 2-like [K03173; EC 2.3.2.27]
eif2s1b (117562330): eukaryotic translation initiation factor 2 subunit 1b [K03237]
atf4b (117535534): activating transcription factor 4b [K04374]
atf4a (117536055): cyclic AMP-dependent transcription factor ATF-4 [K04374]
mapk8b (117532364): LOW QUALITY PROTEIN: mitogen-activated protein kinase 8 [K04440; EC 2.7.11.24]
mapk8a (117536791): mitogen-activated protein kinase 8 isoform X1 [K04440; EC 2.7.11.24]
mapk10 (117551262): mitogen-activated protein kinase 10 isoform X1 [K04440; EC 2.7.11.24]
mapk9 (117555963): mitogen-activated protein kinase 9 [K04440; EC 2.7.11.24]
117545557: transcription factor AP-1-like [K04448]
jun (117555214): transcription factor AP-1 [K04448]
june (117557427): LOW QUALITY PROTEIN: junE proto-oncogene, AP-1 transcription factor subunit [K04448]
tp53 (117552767): cellular tumor antigen p53 [K04451]
siah1 (117559471): E3 ubiquitin-protein ligase Siah1 isoform X1 [K04506; EC 2.3.2.27]
prkn (117533533): E3 ubiquitin-protein ligase parkin [K04556; EC 2.3.2.31]
117543686: bcl-2-like protein 1 [K04570]
bcl2l1 (117547736): bcl-2-like protein 1 [K04570]
smurf1 (117534632): E3 ubiquitin-protein ligase SMURF1 isoform X1 [K04678; EC 2.3.2.26]
117538005: E3 ubiquitin-protein ligase SMURF2-like isoform X1 [K04678; EC 2.3.2.26]
117563185: E3 ubiquitin-protein ligase SMURF2 [K04678; EC 2.3.2.26]
sp1 (117534246): transcription factor Sp1 isoform X1 [K04684]
rela (117542722): transcription factor p65 isoform X1 [K04735]
tbk1 (117556731): serine/threonine-protein kinase TBK1 [K05410; EC 2.7.11.10]
pink1 (117549371): serine/threonine-protein kinase PINK1, mitochondrial [K05688; EC 2.7.11.1]
src (117537386): proto-oncogene tyrosine-protein kinase Src isoform X1 [K05704; EC 2.7.10.2]
117539537: proto-oncogene tyrosine-protein kinase Src-like isoform X1 [K05704; EC 2.7.10.2]
mfn2 (117535483): mitofusin-2 [K06030; EC 3.6.5.-]
117550653: sorting and assembly machinery component 50 homolog A-like [K07277]
samm50 (117557465): sorting and assembly machinery component 50 homolog A isoform X1 [K07277]
zgc:55558 (117544128): GTPase HRas [K07827]
kras (117545716): GTPase KRas isoform X1 [K07827]
rras (117537128): ras-related protein R-Ras [K07830]
117537131: LOW QUALITY PROTEIN: ras-related protein R-Ras-like [K07830]
rras2 (117547244): ras-related protein R-Ras2 [K07830]
si:ch73-116o1.2 (117545348): ras-related protein M-Ras isoform X1 [K07831]
rhot1b (117538009): mitochondrial Rho GTPase 1b isoform X1 [K07870; EC 3.6.5.-]
rhot1a (117554406): mitochondrial Rho GTPase 1-A isoform X1 [K07870; EC 3.6.5.-]
rhot2 (117545075): mitochondrial Rho GTPase 2 [K07871; EC 3.6.5.-]
rab5ab (117543275): RAB5A, member RAS oncogene family, b [K07887]
117562985: ras-related protein Rab-5A-like [K07887]
117553473: ras-related protein Rab-5B-like [K07888]
117561491: ras-related protein Rab-5B-like [K07888]
117545136: ras-related protein Rab-5C-like [K07889]
rab5c (117548825): ras-related protein Rab-5C [K07889]
si:dkey-13a21.4 (117543726): ras-related protein Rab-7a [K07897; EC 3.6.5.2]
rab7a (117543733): ras-related protein Rab-7a [K07897; EC 3.6.5.2]
117551124: ras-related protein rab7-like [K07897; EC 3.6.5.2]
epas1a (117544220): endothelial PAS domain-containing protein 1 [K08268]
hif1aa (117549821): hypoxia inducible factor 1 subunit alpha a isoform X1 [K08268]
hif1al (117556527): LOW QUALITY PROTEIN: hypoxia inducible factor 1 subunit alpha, like [K08268]
becn1 (117544826): beclin-1 [K08334]
117533673: gamma-aminobutyric acid receptor-associated protein-like 2 [K08341]
zgc:92606 (117543262): gamma-aminobutyric acid receptor-associated protein-like 1 isoform X1 [K08341]
117552751: gamma-aminobutyric acid receptor-associated protein [K08341]
gabarapl2 (117553226): gamma-aminobutyric acid receptor-associated protein-like 2 [K08341]
117537804: polyubiquitin-C [K08770]
ubb (117557268): LOW QUALITY PROTEIN: polyubiquitin-B [K08770]
eif2ak3 (117558864): eukaryotic translation initiation factor 2-alpha kinase 3 [K08860; EC 2.7.11.1]
tfe3b (117543745): transcription factor E3b isoform X1 [K09105]
tfe3a (117558065): transcription factor E3a [K09105]
117545167: forkhead box protein O3-like isoform X1 [K09408]
foxo3b (117555971): forkhead box protein O3B [K09408]
foxo6b (117559927): forkhead box protein O6b isoform X1 [K09408]
117542989: microphthalmia-associated transcription factor-like isoform X1 [K09455]
mitfa (117543797): melanocyte inducing transcription factor a isoform X1 [K09455]
fkbp8 (117546097): peptidyl-prolyl cis-trans isomerase FKBP8 [K09574; EC 5.2.1.8]
fkbp16 (117557687): peptidyl-prolyl cis-trans isomerase FKBP8 isoform X1 [K09574; EC 5.2.1.8]
map1lc3b (117539630): LOW QUALITY PROTEIN: microtubule-associated proteins 1A/1B light chain 3B [K10435]
map1lc3cl (117543532): microtubule-associated proteins 1A/1B light chain 3C [K10435]
map1lc3a (117553332): microtubule-associated proteins 1A/1B light chain 3A [K10435]
map1lc3c (117555299): microtubule-associated proteins 1A/1B light chain 3C [K10435]
huwe1 (117541749): E3 ubiquitin-protein ligase HUWE1 isoform X1 [K10592; EC 2.3.2.26]
117556707: E3 ubiquitin-protein ligase AMFR-like [K10636; EC 2.3.2.36]
marchf5 (117551165): E3 ubiquitin-protein ligase MARCH5 [K10660; EC 2.3.2.27]
si:dkey-71l1.1 (117535508): mitochondrial import receptor subunit TOM40B [K11518]
tomm40 (117558045): mitochondrial import receptor subunit TOM40 homolog [K11518]
tomm40l (117559291): mitochondrial import receptor subunit TOM40B [K11518]
usp8 (117549396): ubiquitin carboxyl-terminal hydrolase 8 isoform X1 [K11839; EC 3.4.19.12]
usp30 (117561058): ubiquitin carboxyl-terminal hydrolase 30 isoform X1 [K11851; EC 3.4.19.12]
arih1 (117538839): ariadne-1 [K11968; EC 2.3.2.31]
nlrx1 (117555634): NLR family member X1 [K12653]
vcp (117546222): transitional endoplasmic reticulum ATPase [K13525]
zgc:136908 (117561582): LOW QUALITY PROTEIN: transitional endoplasmic reticulum ATPase [K13525]
bnip4 (117560811): BCL2 interacting protein 4 [K15464]
117539959: LOW QUALITY PROTEIN: BCL2/adenovirus E1B 19 kDa protein-interacting protein 3-like [K15465]
bnip3la (117543979): BCL2 interacting protein 3 like a [K15465]
bcl2l13 (117550808): Bcl-2-like protein 13 [K15485]
tfeb (117547519): transcription factor EB isoform X1 [K15590]
pgam5 (117555021): serine/threonine-protein phosphatase PGAM5 [K15637; EC 3.1.3.16]
mul2 (117532694): mitochondrial ubiquitin ligase activator of nfkb 1-A [K15688; EC 2.3.2.27]
117532735: LOW QUALITY PROTEIN: mitochondrial ubiquitin ligase activator of nfkb 1-A-like [K15688; EC 2.3.2.27]
mul3 (117556604): mitochondrial ubiquitin ligase activator of nfkb 1-A [K15688; EC 2.3.2.27]
opa1 (117547186): dynamin-like 120 kDa protein, mitochondrial isoform X1 [K17079; EC 3.6.5.5]
117557038: prohibitin-2-like [K17081]
e2f1 (117532846): transcription factor E2F1 [K17454]
tomm70 (117533577): mitochondrial import receptor subunit TOM70 [K17768]
117535177: mitochondrial import receptor subunit TOM20 homolog [K17770]
117535178: mitochondrial import receptor subunit TOM20 homolog [K17770]
117535189: mitochondrial import receptor subunit TOM20 homolog [K17770]
tomm20a (117553401): translocase of outer mitochondrial membrane 20 [K17770]
tomm7 (117562824): mitochondrial import receptor subunit TOM7 homolog [K17771]
mtx3 (117536043): metaxin-3 isoform X1 [K17776]
mtx2 (117546305): metaxin-2 [K17776]
atg9a (117540616): autophagy-related protein 9A [K17907]
atg9b (117558382): autophagy-related protein 9B [K17907]
fis1 (117539167): mitochondrial fission 1 protein [K17969]
117535615: FUN14 domain-containing protein 1-like [K17986]
117546695: FUN14 domain-containing protein 1 isoform X1 [K17986]
nbr1a (117547388): LOW QUALITY PROTEIN: NBR1 autophagy cargo receptor a [K17987]
117560058: LOW QUALITY PROTEIN: next to BRCA1 gene 1 protein-like [K17987]
tbc1d17 (117548458): TBC1 domain family member 17 [K19945]
optn (117550873): optineurin [K19946]
117543846: rab5 GDP/GTP exchange factor-like isoform X1 [K20131]
rabgef1 (117554578): LOW QUALITY PROTEIN: rab5 GDP/GTP exchange factor [K20131]
rabgef1l (117554817): RAB guanine nucleotide exchange factor (GEF) 1, like [K20131]
117533518: TBC1 domain family member 15-like isoform X1 [K20168]
si:dkey-238d18.4 (117554121): TBC1 domain family member 15 [K20168]
117557731: TBC1 domain family member 15-like isoform X1 [K20168]
mon1a (117543723): LOW QUALITY PROTEIN: vacuolar fusion protein MON1 homolog A [K20195]
mon1bb (117548029): vacuolar fusion protein MON1 homolog B [K20195]
117558286: ubiquitin carboxyl-terminal hydrolase 15-like isoform X1 [K21343; EC 3.4.19.12]
tax1bp1b (117553938): tax1-binding protein 1 homolog B isoform X1 [K21347]
117563059: LOW QUALITY PROTEIN: tax1-binding protein 1 homolog B-like [K21347]
calcoco2 (117547093): calcium-binding and coiled-coil domain-containing protein 2 isoform X1 [K21348]
117555184: LOW QUALITY PROTEIN: mitofusin-1-like [K21356; EC 3.6.5.-]
ulk1a (117543999): serine/threonine-protein kinase ULK1a isoform X1 [K21357; EC 2.7.11.1]
ulk1b (117554771): serine/threonine-protein kinase ULK1 isoform X1 [K21357; EC 2.7.11.1]
ccz1 (117545141): vacuolar fusion protein CCZ1 homolog isoform X1 [K27045]

The pathway described above: Mitophagy - animal - Gymnodraco acuticeps
KEGG pathway gacu04137
Class: Cellular Processes > Transport and catabolism

Mitochondria act as the energy powerhouse of the cell, and are essential for eukaryotic cells to grow and function normally. However, deleterious byproducts of oxidative phosphorylation process called reactive oxidative species (ROS) lead to mitochondrial dysfunction. If the damage is too excessive to be repaired, such mitochondria are selectively recognized and targeted for degradation by a specific mode of autophagy, termed mitophagy. The loss of the mitochondrial membrane potential can induce mitophagy, involving the kinase PINK1 and the E3 ligase Parkin. PINK1 serves as the sensor for the mitochondrial depolarization and recruits Parkin, followed by ubiquitin-dependent recruitment of mitophagy receptors. There are also several PINK1/Parkin-independent mitophagy pathways, in which a group of LIR-containing receptors are required in response to different stimuli. Mitophagy contributes to the maintenance of a healthy mitochondrial network and the prevention of programmed cell death.
